# OB09G12870 targets

Organism: Oryza brachyantha
Source: PlantRegMap
Method: promoter scan with the factor's binding motif, no further support

Genes with the motif in their promoter (202):
EPlOBRG00000000215, EPlOBRG00000000509, EPlOBRG00000000634, EPlOBRG00000000722, EPlOBRG00000000825, EPlOBRG00000001137, EPlOBRG00000001152, EPlOBRG00000001156, EPlOBRG00000001164, EPlOBRG00000001322, EPlOBRG00000001328, EPlOBRG00000001404, EPlOBRG00000001540, EPlOBRG00000001722, EPlOBRG00000001912, EPlOBRG00000002074, OB0053G10020, OB0150G10010, OB01G10400, OB01G10810, OB01G11260, OB01G15810, OB01G16930, OB01G17070, OB01G17200,
OB01G22270, OB01G23510, OB01G26330, OB01G28720, OB01G29890, OB01G30990, OB01G34730, OB01G36280, OB01G36800, OB01G36900, OB01G40840, OB01G41170, OB01G43470, OB01G44320, OB01G46310, OB01G47730, OB01G50430, OB01G50620, OB01G52850, OB01G53870, OB01G54050, OB01G55000, OB0298G10010, OB02G13620, OB02G14640,
OB02G19470, OB02G23630, OB02G25060, OB02G25610, OB02G25920, OB02G26670, OB02G27270, OB02G27800, OB02G27810, OB02G29850, OB02G32580, OB02G32640, OB02G34270, OB02G37240, OB02G42500, OB02G43050, OB02G43080, OB02G43290, OB02G43540, OB02G44940, OB03G10440, OB03G10730, OB03G10790, OB03G12380, OB03G12760,
OB03G15280, OB03G15290, OB03G15640, OB03G15650, OB03G16380, OB03G18250, OB03G18580, OB03G19890, OB03G21740, OB03G22120, OB03G26780, OB03G27630, OB03G28060, OB03G29080, OB03G29990, OB03G32050, OB03G33700, OB03G34950, OB03G36620, OB03G36940, OB03G39420, OB03G40960, OB03G43090, OB03G45610, OB03G45710,
OB04G11020, OB04G13350, OB04G18500, OB04G20210, OB04G20620, OB04G21660, OB04G23360, OB04G25820, OB04G27450, OB04G30000, OB04G32820, OB04G36320, OB04G37050, OB05G10800, OB05G12550, OB05G15190, OB05G15630, OB05G16750, OB05G18990, OB05G19000, OB05G19760, OB05G21980, OB05G22720, OB05G27750, OB05G27870,
OB05G29770, OB05G30220, OB05G30470, OB06G12280, OB06G12760, OB06G14070, OB06G14380, OB06G15580, OB06G15650, OB06G17950, OB06G22270, OB06G22990, OB06G23160, OB06G23530, OB06G24930, OB06G25910, OB06G26050, OB06G27120, OB06G29190, OB06G32730, OB06G32840, OB07G12190, OB07G17710, OB07G27010, OB07G27780,
OB07G28160, OB07G28560, OB07G28760, OB08G10090, OB08G15130, OB08G16450, OB08G17820, OB08G18660, OB08G23170, OB08G25650, OB08G28530, OB08G29950, OB08G30310, OB09G11630, OB09G13300, OB09G13590, OB09G13850, OB09G14520, OB09G18770, OB09G26540, OB10G10830, OB10G13500, OB10G13720, OB10G14260, OB10G17310,
OB10G26120, OB10G27050, OB11G10220, OB11G14380, OB11G18320, OB11G20180, OB11G20300, OB11G20640, OB11G23820, OB11G25330, OB11G25510, OB11G27630, OB11G28080, OB12G10670, OB12G12770, OB12G13720, OB12G14130, OB12G16880, OB12G17340, OB12G18380, OB12G18850, OB12G19070, OB12G19080, OB12G19200, OB12G23450,
OB12G24130, OB12G27020
